Complex: Predicted complex SNCG-USP38-ZNF485
Organism: Homo sapiens
Complex Portal accession: CPX-19188

Components:
SNCG (Gamma-synuclein, UniProt O76070)
USP38 (Ubiquitin carboxyl-terminal hydrolase 38, UniProt Q8NB14)
ZNF485 (Zinc finger protein 485, UniProt Q8NCK3)

hu.MAP: huMAP3_09001.1
Evidence: machine learning method evidence used in automatic assertion (ECO:0008004)